Aminobenzoate degradation - Terricaulis silvestris
KEGG pathway tsv00627
Organism: Terricaulis silvestris (Prokaryotes > Bacteria > Alphaproteobacteria > Terricaulis)
Genes are placed on KEGG's reference pathway by orthology. The organism may not use every step.
Class: Metabolism > Xenobiotics biodegradation and metabolism

[Reactions]
  Anthranilate => Anthraniloyl-CoA. ATP + Anthranilate + CoA <=> AMP + Diphosphate + Anthraniloyl-CoA (R00982, EC 6.2.1.32). Catalysed by 2-aminobenzoate-CoA ligase: bclA (DSM104635_00125).
  Anthraniloyl-CoA => 2-Amino-5-oxocyclohex-1-enecarbonyl-CoA. Anthraniloyl-CoA + Oxygen + 2 NADH + 2 H+ <=> 2-Amino-5-oxocyclohex-1-enecarbonyl-CoA + H2O + 2 NAD+ (R03998, EC 1.14.13.40). Catalysed by anthraniloyl-CoA monooxygenase: namA_1 (DSM104635_00129).
  Anthraniloyl-CoA => 2-Amino-5-oxocyclohex-1-enecarbonyl-CoA. Anthraniloyl-CoA + Oxygen + 2 NADPH + 2 H+ <=> 2-Amino-5-oxocyclohex-1-enecarbonyl-CoA + H2O + 2 NADP+ (R03999, EC 1.14.13.40). Catalysed by anthraniloyl-CoA monooxygenase: namA_1.
  Links Ferulate and Feruloyl-CoA. Ferulate + CoA + ATP <=> Feruloyl-CoA + Products of ATP breakdown (R05744, EC 6.2.1.34). Catalysed by trans-feruloyl-CoA synthase: fadD (DSM104635_03082), DSM104635_03618.
  Thiobenzamide => Thiobenzamide S-oxide. Thiobenzamide + Oxygen + NADPH + H+ <=> Thiobenzamide S-oxide + NADP+ + H2O (R07836, EC 1.14.13.-). Catalysed by monooxygenase: ethA (DSM104635_03500).
  Thiobenzamide S-oxide => Thiobenzamide S,S-dioxide. Thiobenzamide S-oxide + NADPH + H+ + Oxygen <=> Thiobenzamide S,S-dioxide + NADP+ + H2O (R07837, EC 1.14.13.-). Catalysed by monooxygenase: ethA.
  Benzamide => Benzoate. Benzamide + H2O <=> Benzoate + Ammonia (R05590, EC 3.5.1.4). Catalysed by amidase: nylA_1 (DSM104635_01180), gatA_2 (DSM104635_02568), nylA_2 (DSM104635_02579).
